Organism: Aspergillus arachidicola. Proteins placed by automatic annotation (unreviewed entries).

Sub-pathway: D-glucuronate from myo-inositol
Step 1 of 1: inositol oxygenase (EC 1.13.99.1). Genes: AARAC_004417 (A0A2G7FW05)
  myo-inositol + O2 = D-glucuronate + H2O + H(+) [RHEA:23696]

Pathway: myo-inositol degradation into D-glucuronate (polyol metabolism) in Aspergillus arachidicola.
